MapMan bin: Coenzyme metabolism > iron-sulfur cluster assembly machinery > mitochondrial ISC system > export machinery
Species: Solanum lycopersicum
Database: MapMan bin assignment (MapMan store resource 539)
Identifier: 7.11.2.3
Parent bin: Coenzyme metabolism > iron-sulfur cluster assembly machinery > mitochondrial ISC system
Child terms with annotated genes: Coenzyme metabolism > iron-sulfur cluster assembly machinery > mitochondrial ISC system > export machinery > transport protein (ATM) (1); Coenzyme metabolism > iron-sulfur cluster assembly machinery > mitochondrial ISC system > export machinery > sulfhydryl oxidase (ERV1) (1)

Coenzyme metabolism > iron-sulfur cluster assembly machinery > mitochondrial ISC system > export machinery > transport protein (ATM) (1):
ABCB25

Coenzyme metabolism > iron-sulfur cluster assembly machinery > mitochondrial ISC system > export machinery > sulfhydryl oxidase (ERV1) (1):
LOC101263280
